superpathway of L-phenylalanine and L-tyrosine biosynthesis

Organism: Prunus avium
Source: SweetcherryCyc enzyme list, placed on PMN pathways by enzyme name (computationally predicted pathway/genome database)

Steps:
[L-phenylalanine biosynthesis II]
1. chorismate => prephenate (EC 5.4.99.5; CHORISMATEMUT-RXN)
   enzyme: chorismate mutase, encoded by PAV_SC0000890.1_G420.1.MK, PAV_SC0000220.1_G570.1.MK, PAV_SC0001827.1_G340.1.BR, PAV_SC0000484.1_G140.1.MK
2. prephenate + L-glutamate <=> L-arogenate + 2-oxoglutarate (EC 2.6.1.79; PREPHENATE-TRANSAMINE-RXN)
   no enzyme is linked to this step in the database
3. H+ + L-arogenate => CO2 + H2O + L-phenylalanine (EC 4.2.1.91; CARBOXYCYCLOHEXADIENYL-DEHYDRATASE-RXN)
   enzyme: arogenate dehydratase, encoded by PAV_SC0000910.1_G230.1.MK, PAV_SC0001189.1_G030.1.MK, PAV_SC0000323.1_G780.1.MK
[L-tyrosine biosynthesis II]
4. L-arogenate + NADP+ => L-tyrosine + CO2 + NADPH (EC 1.3.1.78; RXN-5682)
   enzyme: arogenate dehydrogenase, encoded by PAV_SC0001627.1_G190.1.MK, PAV_SC0000311.1_G870.1.MK, PAV_SC0000532.1_G110.1.MK
   follows step 2

Genes (10): CM2, PAV_SC0000220.1_G570.1.MK, PAV_SC0001827.1_G340.1.BR, CM1, PAV_SC0000910.1_G230.1.MK, PAV_SC0001189.1_G030.1.MK, PAV_SC0000323.1_G780.1.MK, PAV_SC0001627.1_G190.1.MK, PAV_SC0000311.1_G870.1.MK, PAV_SC0000532.1_G110.1.MK

Identifier: PWY-3481
Pathway class: Amino Acid Biosynthesis
Sub-pathways: L-phenylalanine biosynthesis II; L-tyrosine biosynthesis II
Evidence in the reference record: computational

Summary (from the reference record of this pathway):
The three aromatic amino acids tryptophan, tyrosine, and phenylalanine are all derived from a common precursor chorismate. In tyrosine and phenylalanine biosynthesis, chorismate is first converted to an intermediate prephenate. There are two possible routes to synthesize phenylalanine or tyrosine from the intermediate prephenate: 1) via arogenate by the activity of prephenate aminotransferase, illustrated here, or 2) via phenylpyruvate by the activity of prephenate dehydratase for phenylalanine synthesis, or via hydroxyphenylpyruvate by the activity of prephenate dehydrogenase for tyrosine synthesis. The latter route has been confirmed in many microorganisms including E.coli and yeast. In fact, the two alternative routes have been reported co-exist in microorganisms. However, compiling evidence suggests that many plants may only employ the arogenate route for phenylalanine and tyrosine synthesis. There is so far no sound evidence support the other route in plants.
